Ccnk
Organism: Mus musculus (translated from human by orthology)
Evidence: text mining, prediction, high-throughput screens or automatic expansion of pathway diagrams; not curated as such by hand
Identifier: O88874
Protein name: Cyclin-K

Text-mined or predicted regulation:
1. Phosphorylation at Ser325 by Cdk2 [KEA; PMID 17570479]; Mapk14 [KEA; PMID 17570479]